Betaine biosynthesis via choline pathway in Staphylococcus simiae CCM 7213 = CCUG 51256

Class: Amine and polyamine biosynthesis. Proteins placed by automatic annotation (unreviewed entries).

Sub-pathway: betaine from betaine aldehyde
Step 1 of 1: betaine-aldehyde dehydrogenase (EC 1.2.1.8); choline dehydrogenase (EC 1.1.99.1). Genes: betA (SS7213T_09834, G5JKF5)
  betaine aldehyde + NAD(+) + H2O = glycine betaine + NADH + 2 H(+) [RHEA:15305]
  choline + A = betaine aldehyde + AH2 [RHEA:17433]
